A KEGG organism pathway
Organism: Polynucleobacter paludilacus (Prokaryotes > Bacteria > Betaproteobacteria > Polynucleobacter)
Genes are placed on KEGG's reference pathway by orthology. The organism may not use every step.

Reactions:
* L-Aspartate => 4-Phospho-L-aspartate. ATP + L-Aspartate <=> ADP + 4-Phospho-L-aspartate (R00480, EC 2.7.2.4). Catalysed by aspartate kinase: AOC06_04870.
* Sulfate => Adenylyl sulfate. ATP + Sulfate <=> Diphosphate + Adenylyl sulfate (R00529, EC 2.7.7.4). Catalysed by sulfate adenylyltransferase subunit 1: AOC06_02845; sulfate adenylyltransferase subunit 2: cysD (AOC06_02850).
* Pyruvate + L-Aspartate 4-semialdehyde => (2S,4S)-4-Hydroxy-2,3,4,5-tetrahydrodipicolinate. L-Aspartate 4-semialdehyde + Pyruvate <=> (2S,4S)-4-Hydroxy-2,3,4,5-tetrahydrodipicolinate + H2O (R10147, EC 4.3.3.7). Catalysed by 4-hydroxy-tetrahydrodipicolinate synthase: AOC06_04945.
* (2S,4S)-4-Hydroxy-2,3,4,5-tetrahydrodipicolinate => 2,3,4,5-Tetrahydrodipicolinate. 2,3,4,5-Tetrahydrodipicolinate + NAD+ + H2O <=> (2S,4S)-4-Hydroxy-2,3,4,5-tetrahydrodipicolinate + NADH + H+ (R04198, EC 1.17.1.8). Catalysed by 4-hydroxy-tetrahydrodipicolinate reductase: dapB (AOC06_01205).
* (2S,4S)-4-Hydroxy-2,3,4,5-tetrahydrodipicolinate => 2,3,4,5-Tetrahydrodipicolinate. 2,3,4,5-Tetrahydrodipicolinate + NADP+ + H2O <=> (2S,4S)-4-Hydroxy-2,3,4,5-tetrahydrodipicolinate + NADPH + H+ (R04199, EC 1.17.1.8). Catalysed by 4-hydroxy-tetrahydrodipicolinate reductase: dapB.

Other genes on the map:
* asd (AOC06_04265): aspartate-semialdehyde dehydrogenase [K00133; EC 1.2.1.11]

This pathway is Monobactam biosynthesis - Polynucleobacter paludilacus.
KEGG pathway ppal00261
Class: Metabolism > Biosynthesis of other secondary metabolites
